Polyketide sugar unit biosynthesis - Algimonas porphyrae
KEGG pathway apop00523
Organism: Algimonas porphyrae (Prokaryotes > Bacteria > Alphaproteobacteria > Algimonas)
The steps and any description are KEGG's general ones. This genome's genes are matched to them by orthology.
Only part of this genome's gene assignments is listed here.
Class: Metabolism > Metabolism of terpenoids and polyketides

## dTDP-L-Rha biosynthesis, Glc-1P => dTDP-L-Rha (module M00793, complete in this genome)
(1) D-Glucose 1-phosphate => dTDP-glucose. dTTP + D-Glucose 1-phosphate <=> Diphosphate + dTDP-glucose (R02328, EC 2.7.7.24). Catalysed by glucose-1-phosphate thymidylyltransferase: rfbA (AB6B39_00310).
(2) dTDP-glucose => dTDP-4-oxo-6-deoxy-D-glucose. dTDP-glucose <=> dTDP-4-oxo-6-deoxy-D-glucose + H2O (R06513, EC 4.2.1.46). Catalysed by dTDP-glucose 4,6-dehydratase: rfbB (AB6B39_00320).
(3) dTDP-4-oxo-6-deoxy-D-glucose <=> dTDP-4-dehydro-beta-L-rhamnose (R06514, EC 5.1.3.13). Catalysed by dTDP-4-dehydrorhamnose 3,5-epimerase: rfbC (AB6B39_01725).
(4) dTDP-4-dehydro-beta-L-rhamnose => dTDP-L-rhamnose. dTDP-L-rhamnose + NADP+ <=> dTDP-4-dehydro-beta-L-rhamnose + NADPH + H+ (R02777, EC 1.1.1.133). Catalysed by dTDP-4-dehydrorhamnose reductase: rfbD (AB6B39_00315).

## Modules complete in this genome
- dTDP-L-Rha biosynthesis, Glc-1P => dTDP-L-Rha (M00793)
